Prephenate biosynthesis in Allofranklinella schreckenbergeri

Class: Metabolic intermediate biosynthesis. Proteins placed by automatic annotation (unreviewed entries).

Sub-pathway: prephenate from chorismate
Step 1 of 1: chorismate mutase (EC 5.4.99.5); prephenate dehydratase (EC 4.2.1.51). Genes: pheA (EBQ25_00040, A0A3M6QJH0)
  chorismate = prephenate [RHEA:13897]
  prephenate + H(+) = 3-phenylpyruvate + CO2 + H2O [RHEA:21648]
